Chorismate biosynthesis in Caballeronia insecticola

Class: Metabolic intermediate biosynthesis. Proteins placed by automatic annotation (unreviewed entries).

Sub-pathway: chorismate from D-erythrose 4-phosphate and phosphoenolpyruvate
Step 1 of 7: 3-deoxy-7-phosphoheptulonate synthase (EC 2.5.1.54). Genes: aroG (BRPE64_ACDS03910, R4WMP6), BRPE64_DCDS02740 (R4WZN6)
  D-erythrose 4-phosphate + phosphoenolpyruvate + H2O = 7-phospho-2-dehydro-3-deoxy-D-arabino-heptonate + phosphate [RHEA:14717]
Step 2 of 7: 3-dehydroquinate synthase (EC 4.2.3.4). Genes: aroB (BRPE64_ACDS25370, R4WYG2)
  7-phospho-2-dehydro-3-deoxy-D-arabino-heptonate = 3-dehydroquinate + phosphate [RHEA:21968]
Step 3 of 7: 3-dehydroquinate dehydratase (EC 4.2.1.10). Genes: aroQ (BRPE64_DCDS01290, R4WZC0), aroQ (BRPE64_DCDS01450, R4X329)
  3-dehydroquinate = 3-dehydroshikimate + H2O [RHEA:21096]
Step 4 of 7: shikimate dehydrogenase (NADP(+)) (EC 1.1.1.25). Genes: aroE (BRPE64_ACDS08590, R4WFT9), aroE (BRPE64_ACDS23600, R4WII6), BRPE64_ECDS00220 (R4X1E9), aroE (BRPE64_ECDS01180, A0A060PRA7)
  shikimate + NADP(+) = 3-dehydroshikimate + NADPH + H(+) [RHEA:17737]
Step 5 of 7: shikimate kinase (EC 2.7.1.71). Genes: aroK (BRPE64_ACDS25380, R4X0A6)
  shikimate + ATP = 3-phosphoshikimate + ADP + H(+) [RHEA:13121]
Step 6 of 7: 3-phosphoshikimate 1-carboxyvinyltransferase (EC 2.5.1.19). Genes: aroA (BRPE64_ACDS20680, R4WZG8)
  3-phosphoshikimate + phosphoenolpyruvate = 5-O-(1-carboxyvinyl)-3-phosphoshikimate + phosphate [RHEA:21256]
Step 7 of 7: chorismate synthase (EC 4.2.3.5). Genes: aroC (BRPE64_ACDS11090, R4WG88)
  5-O-(1-carboxyvinyl)-3-phosphoshikimate = chorismate + phosphate [RHEA:21020]
